MapMan bin: Solute transport > carrier-mediated transport > TOC superfamily
Species: Medicago truncatula
Database: MapMan bin assignment (PLAZA 5.0)
Identifier: 24.2.6
Parent bin: Solute transport > carrier-mediated transport
Child terms with annotated genes: Solute transport > carrier-mediated transport > TOC superfamily > sugar efflux transporter (SWEET) (27); Solute transport > carrier-mediated transport > TOC superfamily > transport protein (TSUP) (10); Solute transport > carrier-mediated transport > TOC superfamily > transport protein (NiCoT) (1)

Solute transport > carrier-mediated transport > TOC superfamily > sugar efflux transporter (SWEET) (27):
Medtr1g028460 Medtr1g029380 Medtr2g007890 Medtr2g008140 Medtr2g073190 Medtr2g436310 Medtr3g080990 Medtr3g089125 Medtr3g090940 Medtr3g090950 Medtr3g098910 Medtr3g098930 Medtr4g106990 Medtr5g067530 Medtr5g092600 Medtr6g007610 Medtr6g007623 Medtr6g007633 Medtr6g007637 Medtr6g034600 Medtr7g007490 Medtr7g405710 Medtr7g405730 Medtr8g042490 Medtr8g096310
Medtr8g096320 Medtr8g099730

Solute transport > carrier-mediated transport > TOC superfamily > transport protein (TSUP) (10):
Medtr3g109950, Medtr5g019950, Medtr2g010740, Medtr1g061710, Medtr8g088070, Medtr1g026910, Medtr5g019970, Medtr8g077830, Medtr7g103300, Medtr8g088080

Solute transport > carrier-mediated transport > TOC superfamily > transport protein (NiCoT) (1):
Medtr4g073010
